Pyrroloquinoline quinone biosynthesis in Marinobacterium mangrovicola

Class: Cofactor biosynthesis. Proteins placed by automatic annotation (unreviewed entries).

Member: pyrroloquinoline-quinone synthase (EC 1.3.3.11). Genes: pqqC (CLV83_1117, A0A4R1GS18)
  6-(2-amino-2-carboxyethyl)-7,8-dioxo-1,2,3,4,7,8-hexahydroquinoline-2,4-dicarboxylate + 3 O2 = pyrroloquinoline quinone + 2 H2O2 + 2 H2O + H(+) [RHEA:10692]
Member: PqqA peptide cyclase (EC 1.21.98.4). Genes: pqqE (CLV83_1119, A0A4R1GNQ9)
  [PQQ precursor protein] + S-adenosyl-L-methionine = E-Y cross-linked-[PQQ precursor protein] + 5'-deoxyadenosine + L-methionine + H(+) [RHEA:56836]
Other members. Genes: pqqB (CLV83_1116, A0A4R1GLC4), pqqD (CLV83_1118, A0A4R1GP12)
